Celf2
Organism: Mus musculus (translated from human by orthology)
Identifier: Q9Z0H4
Protein name: CUGBP Elav-like family member 2

Regulation collected from pathway and interaction resources:
- Src (Proto-oncogene tyrosine-protein kinase Src) activates Celf2 [SIGNOR, phosphoELM; PMID 17855367]
- Ar (Androgen receptor) regulates transcription of Celf2 [HTRIdb; PMID 20610535]
- Foxp3 (Forkhead box protein P3) regulates transcription of Celf2 [HTRIdb; PMID 20554955]
- Irx1 (Iroquois-class homeodomain protein IRX-1) represses transcription of Celf2 [GOA, SIGNOR; PMID 20440264]
- Phosphorylation at Tyr39 by Src [KEA; PMID 17855367]
- Phosphorylation at Tyr63 by Src [SIGNOR; PMID 17855367]
- Binding partners, no direction known: Apobec1 [HPRD, SPIKE; PMID 11577082, 16713569]; App [HINT, InnateDB; PMID 21244100, 21832049]; Pcbp1 [HPRD, SPIKE; PMID 16713569]